spermidine biosynthesis I

Organism: Brassica rapa ssp. Pekinensis
Source: ChinesecabbageCyc enzyme list, placed on PMN pathways by enzyme name (computationally predicted pathway/genome database)

Reactions in order:
1. S-adenosyl-L-methionine + H+ => S-adenosyl 3-(methylsulfanyl)propylamine + CO2 (EC 4.1.1.50; SAMDECARB-RXN)
   enzyme: S-adenosylmethionine decarboxylase, encoded by BRAA03G007240.3.5C, BRAA03G008890.3.5C, BRAA03G031340.3.5C, BRAA10G023750.3.5C, BRAA05G003690.3.5C, BRAA05G042350.3.5C, BRAA10G021370.3.5C, BRAA01G029800.3.5C, BRAA01G036150.3.5C, BRAA01G045580.3.5C, BRAA02G008000.3.5C
2. putrescine + S-adenosyl 3-(methylsulfanyl)propylamine => H+ + spermidine + S-methyl-5'-thioadenosine (EC 2.5.1.16; SPERMIDINESYN-RXN)
   enzyme: spermidine synthase, encoded by BRAA09G041150.3.5C, BRAA10G031700.3.5C, BRAA05G013080.3.5C, BRAA10G011690.3.5C, BRAA07G014440.3.5C, BRAA07G014450.3.5C, BRAA02G015230.3.5C, BRAA08G026860.3.5C

Genes (19): BRAA03G007240.3.5C, BRAA03G008890.3.5C, BRAA03G031340.3.5C, BRAA10G023750.3.5C, BRAA05G003690.3.5C, BRAA05G042350.3.5C, BRAA10G021370.3.5C, BRAA01G029800.3.5C, BRAA01G036150.3.5C, BRAA01G045580.3.5C, BRAA02G008000.3.5C, BRAA09G041150.3.5C, BRAA10G031700.3.5C, BRAA05G013080.3.5C, BRAA10G011690.3.5C, BRAA07G014440.3.5C, BRAA07G014450.3.5C, BRAA02G015230.3.5C, BRAA08G026860.3.5C

Identifier: BSUBPOLYAMSYN-PWY
Synonyms: arginine degradation to spermidine; spermidine biosynthesis
Pathway class: Spermidine Biosynthesis
Part of: L-methionine salvage cycle I (bacteria and plants); superpathway of polyamine biosynthesis II; superpathway of polyamine biosynthesis
Linked pathways: putrescine -> putrescine biosynthesis I -> putrescine biosynthesis III; S-adenosyl-L-methionine -> S-adenosyl-L-methionine biosynthesis
Evidence in the reference record: experimental

Summary (from the reference record of this pathway):
General Information: The polyamines (the most common of which are putrescine, spermidine and spermine) are a group of positively charged organic polycations that are involved in many biological processes, including binding to nucleic acids, stabilizing membranes, and stimulating several enzymes. In plants, polyamines have been involved in senescence and morphogenesis [PMID 11537482]. Their specific molecular functions in vivo are however not yet fully understood. putrescine and spermidine are found in all life forms, and spermine is found mostly in eukaryotes. spermidine is formed by the addition of a propylamine moiety to putrescine, catalyzed by an aminopropyltransferase termed spermidine synthase. The propylamine group is transferred from S-adenosyl 3-(methylthio)propylamine, which is produced by the action of the pyruvoyl-containing enzyme adenosylmethionine decarboxylase. The other product of the aminopropyltransferase reaction is S-methyl-5'-thioadenosine (MTA), which is recycled back to L-methionine.
